Organism: Physcomitrium patens
Source: MapMan bin assignment (MapMan store resource 542)

Genes assigned to this bin (2):
- pp3s32_560v3.1
- pp3c21_4880v3.1

MapMan bin: Amino acid metabolism > amino acid degradation > branched-chain amino acids > valine > methylmalonate-semialdehyde dehydrogenase (MMSD)
Identifier: 4.6.7.6.2
Parent bin: Amino acid metabolism > amino acid degradation > branched-chain amino acids > valine
